# Cell cycle organisation > cell cycle control > cyclin-dependent regulation > cyclin-dependent protein kinase complex > catalytic component CDKE

Organism: Carpinus fangiana
Source: MapMan bin assignment (PLAZA 5.0)

Genes assigned to this bin (1):
- Cfa025358

Identifier: 13.1.1.2.5
Parent bin: Cell cycle organisation > cell cycle control > cyclin-dependent regulation > cyclin-dependent protein kinase complex
